# Protein homeostasis > ubiquitin-proteasome system > N-degron pathways > Arg/N-degron pathway > Arg/N-recognin activities > type-II-residues E3 ubiquitin ligase (PRT1)

Organism: Populus trichocarpa
Source: MapMan bin assignment (PLAZA 5.0)

Genes assigned to this bin (3):
- LOC7493207 (E3 ubiquitin-protein ligase PRT1)
- LOC18094522 (E3 ubiquitin-protein ligase PRT1)
- LOC7488562 (E3 ubiquitin-protein ligase PRT1)

Identifier: 19.2.1.2.2.2
Parent bin: Protein homeostasis > ubiquitin-proteasome system > N-degron pathways > Arg/N-degron pathway > Arg/N-recognin activities
